Pyridoxal 5'-phosphate biosynthesis in Neobacillus mesonae

Class: Cofactor biosynthesis. Proteins placed by automatic annotation (unreviewed entries).

Member: pyridoxal 5'-phosphate synthase (glutamine hydrolyzing) (EC 4.3.3.6). Genes: pdxS (CHR53_00085, A0A3Q9QQH1)
  aldehydo-D-ribose 5-phosphate + D-glyceraldehyde 3-phosphate + L-glutamine = pyridoxal 5'-phosphate + L-glutamate + phosphate + 3 H2O + H(+) [RHEA:31507]
Member: pyridoxal 5'-phosphate synthase (glutamine hydrolyzing) (EC 4.3.3.6); glutaminase (EC 3.5.1.2). Genes: pdxT (CHR53_00090, A0A3T0HRY2)
  aldehydo-D-ribose 5-phosphate + D-glyceraldehyde 3-phosphate + L-glutamine = pyridoxal 5'-phosphate + L-glutamate + phosphate + 3 H2O + H(+) [RHEA:31507]
  L-glutamine + H2O = L-glutamate + NH4(+) [RHEA:15889]
